A KEGG organism pathway
Organism: Thioalkalivibrio sulfidiphilus (Prokaryotes > Bacteria > other Gammaproteobacteria > Thioalkalivibrio)
Derived from the reference map by orthology, which does not show that the pathway is active here.

Reaction sequence 1 (genes listed for only part of it)
(1) D-Glucose 1-phosphate => UDP-glucose. UTP + D-Glucose 1-phosphate <=> Diphosphate + UDP-glucose (R00289, EC 2.7.7.9). Catalysed by UTP--glucose-1-phosphate uridylyltransferase: Tgr7_1549.
(2) UDP-glucose => Amylose. Reaction R00292. No gene is listed for this step.
(3) From the substrate of step 1: D-Glucose 1-phosphate => ADP-glucose. ATP + D-Glucose 1-phosphate <=> Diphosphate + ADP-glucose (R00948, EC 2.7.7.27). Catalysed by glucose-1-phosphate adenylyltransferase: Tgr7_2073.
(4) ADP-glucose => Amylose. ADP-glucose + Amylose <=> ADP + Amylose (R02421, EC 2.4.1.21). Catalysed by starch synthase: Tgr7_0874.
(5) Amylose <=> Starch (R02110, EC 2.4.1.18). Catalysed by 1,4-alpha-glucan branching enzyme: Tgr7_2074.

Reaction sequence 2
(1) Starch => D-Glucose 1-phosphate. Starch + Orthophosphate <=> Amylose + D-Glucose 1-phosphate (R02111, EC 2.4.1.1). Catalysed by glycogen phosphorylase: Tgr7_0359, Tgr7_0534; 4-alpha-glucanotransferase: Tgr7_2071.
(2) D-Glucose 1-phosphate <=> D-Glucose 6-phosphate (R08639, EC 5.4.2.2). Catalysed by phosphoglucomutase: Tgr7_1484.

Further reactions
- Starch => Maltodextrin. Starch + n H2O <=> (n+1) Maltodextrin (R11261, EC 3.2.1.68). Catalysed by isoamylase: Tgr7_0567.
- D-Glucose => D-Glucose 6-phosphate. ATP + D-Glucose <=> ADP + D-Glucose 6-phosphate (R00299, EC 2.7.1.2). Catalysed by glucokinase: Tgr7_2721.
- D-Glucose 6-phosphate <=> D-Fructose 6-phosphate (R00771, EC 5.3.1.9). Catalysed by glucose-6-phosphate isomerase: Tgr7_0871.
- Maltose => D-Glucose + Amylose. Amylose + n D-Glucose <=> n Maltose (R05196, EC 2.4.1.25). Catalysed by 4-alpha-glucanotransferase: Tgr7_2071.
- UDP-glucose => Sucrose 6'-phosphate. UDP-glucose + D-Fructose 6-phosphate <=> UDP + Sucrose 6'-phosphate (R00766, EC 2.4.1.14). Catalysed by sucrose-phosphate synthase: Tgr7_0708.
- Sucrose => D-Glucose + D-Fructose. Sucrose + H2O <=> D-Fructose + D-Glucose (R00801, EC 3.2.1.26). Catalysed by beta-fructofuranosidase: Tgr7_0707.
- D-Fructose => D-Fructose 6-phosphate. ATP + D-Fructose <=> ADP + D-Fructose 6-phosphate (R00760, EC 2.7.1.4). Catalysed by fructokinase: Tgr7_0095, Tgr7_2646.
- D-Fructose + UDP-glucose => Sucrose. UDP-glucose + D-Fructose <=> UDP + Sucrose (R00806, EC 2.4.1.13). Catalysed by sucrose synthase: Tgr7_0177.
- Sucrose 6-phosphate => D-Fructose + D-Glucose 6-phosphate. Sucrose 6-phosphate + H2O <=> D-Fructose + D-Glucose 6-phosphate (R03921, EC 3.2.1.26). Catalysed by beta-fructofuranosidase: Tgr7_0707.

The pathway described above: Starch and sucrose metabolism - Thioalkalivibrio sulfidiphilus
KEGG pathway tgr00500
Class: Metabolism > Carbohydrate metabolism

Modules complete in this genome
- Glycogen biosynthesis, glucose-1P => glycogen/starch (M00854)
